Pathway: Endocytosis - Ciona intestinalis (yellow sea squirt)
KEGG pathway cin04144
Organism: Ciona intestinalis (yellow sea squirt) (Eukaryotes > Animals > other Chordates > Tunicates)
The steps and any description are KEGG's general ones. This genome's genes are matched to them by orthology.
Class: Cellular Processes > Transport and catabolism

Endocytosis is a mechanism for cells to remove ligands, nutrients, and plasma membrane (PM) proteins, and lipids from the cell surface, bringing them into the cell interior. Transmembrane proteins entering through clathrin-dependent endocytosis (CDE) have sequences in their cytoplasmic domains that bind to the APs (adaptor-related protein complexes) and enable their rapid removal from the PM. In addition to APs and clathrin, there are numerous accessory proteins including dynamin. Depending on the various proteins that enter the endosome membrane, these cargoes are sorted to distinct destinations. Some cargoes, such as nutrient receptors, are recycled back to the PM. Ubiquitylated membrane proteins, such as activated growth-factor receptors, are sorted into intraluminal vesicles and eventually end up in the lysosome lumen via multivesicular endosomes (MVEs). There are distinct mechanisms of clathrin-independent endocytosis (CIE) depending upon the cargo and the cell type.

[Interactions and regulation (reference wiring, genes placed by orthology)]
tgfbr-ic/tgfbr-iib phosphorylates 100178575 [SMAD3].
113474091 [SRC] phosphorylates 100177697 [CAV1].
100178195 [RAB11FIP1_2_5] binds 100178018 [RAB11A]/100184914 [RAB11A]/100175425 [RAB11B].
100176986 [EHD3] binds 100185016 [RBSN].
100185569 [VPS45] binds 100185016 [RBSN].
100182764 [CHMP5] binds 100180144 [VPS4].
100180144 [VPS4] binds 104266244 [VTA1].
100185525 [CHMP7] binds 100185572 [CHMP4A_B].
100185572 [CHMP4A_B] binds 100187545 [PDCD6IP].
100176729 [CHMP1] binds the complex of 100180144 [VPS4] + 104266244 [VTA1] and 100178975 [CHMP2A]/100181241 [CHMP2B].
zf(fyve)-11 binds 100177243 [STAM].
100183161 [FAM125] binds 100187545 [PDCD6IP].

[Genes]
100185836: ADP-ribosylation factor 6 [K07941]
104266814: ADP-ribosylation factor 6-like [K07941]
100187365: phosphatidylinositol 4-phosphate 5-kinase type-1 alpha isoform X1 [K00889; EC 2.7.1.68]
100186167: phosphatidylinositol 4-phosphate 5-kinase-like protein 1 [K13712; EC 2.7.1.68]
100182057: phospholipase D1 [K01115; EC 3.1.4.4]
100184166: dynamin-1 isoform X8 [K01528; EC 3.6.5.5]
100178066: clathrin light chain B-like isoform X2 [K04645]
100178259: clathrin heavy chain 1-like [K04646]
100181986: AP-2 complex subunit alpha-2 [K11824]
100182553: AP-2 complex subunit mu isoform X3 [K11826]
100187027: AP-2 complex subunit sigma [K11827]
tgfbr-ic (445775): TGFbeta-recepter I homologue precursor [K04674; EC 2.7.11.30]
tgfbr-iib (778778): transforming growth factor beta receptor precursor [K04388; EC 2.7.11.30]
zf(fyve)-3 (100170079): zinc finger FYVE domain-containing protein 9 [K04679]
100178575: mothers against decapentaplegic homolog 3 [K23605]
100176362: E3 ubiquitin-protein ligase CBL-B-B isoform X1 [K04707; EC 2.3.2.27]
100186262: SH3 domain-containing kinase-binding protein 1 isoform X1 [K12470]
100183862: endophilin-A2 isoform X1 [K11247]
100175101: endophilin-B1 [K11248]
100186687: myc box-dependent-interacting protein 1 isoform X1 [K12562]
100179747: epsin-2 [K12471]
100178401: epsin-1 [K12471]
100181812: epidermal growth factor receptor substrate 15-like 1 [K12472]
100186436: spartin [K19366]
100176211: E3 ubiquitin-protein ligase NEDD4-like [K10591; EC 2.3.2.26]
100181157: E3 ubiquitin-protein ligase Mdm2 [K06643; EC 2.3.2.27]
zf(traf/ring)-3 (778949): zinc finger protein [K03175; EC 2.3.2.27]
100175038: E3 ubiquitin-protein ligase SMURF2 isoform X1 [K04678; EC 2.3.2.26]
100182617: NEDD4-like E3 ubiquitin-protein ligase WWP1 [K05633; EC 2.3.2.26]
100177528: disabled homolog 2-like isoform X1 [K12475]
100184862: beta-adrenergic receptor kinase 2 isoform X1 [K00910; EC 2.7.11.15]
100177731: rhodopsin kinase isoform X2 [K08291; EC 2.7.11.16]
100186924: G protein-coupled receptor kinase 6 isoform X1 [K08291; EC 2.7.11.16]
ciarr (445612): arrestin [K04439]
104266813: uncharacterized protein LOC104266813 isoform X2 [K23612]
100185499: actin-related protein 2 [K17260]
100180684: LOW QUALITY PROTEIN: actin-related protein 3 [K18584]
100182145: actin-related protein 2/3 complex subunit 1A [K05757]
100179260: actin-related protein 2/3 complex subunit 2-like [K05758]
100176247: actin-related protein 2/3 complex subunit 3-like [K05756]
ar20 (445773): ar20 protein [K05755]
100185040: actin-related protein 2/3 complex subunit 5-like [K05754]
100185282: WAS/WASL-interacting protein family member 1 isoform X2 [K19475]
hsp70 (619232): heat shock protein 70 [K03283]
100187210: heat shock cognate 71 kDa protein [K03283]
100187065: WASH complex subunit 4 [K18465]
100175056: WASH complex subunit 5 isoform X1 [K18464]
100182113: WASH complex subunit 1 [K18461]
100181722: WASH complex subunit 3-like [K18463]
capza (100181530): uncharacterized protein LOC100181530 [K10364]
capzb (100181273): uncharacterized protein LOC100181273 [K10365]
100176748: vacuolar protein sorting-associated protein 29 [K18467]
100179535: vacuolar protein sorting-associated protein 26B [K18466]
100180632: vacuolar protein sorting-associated protein 35 [K18468]
100176145: sorting nexin-12-like isoform X1 [K17918]
100186923: ubiquitin carboxyl-terminal hydrolase 8-like [K11839; EC 3.4.19.12]
100177767: STAM-binding protein-like A [K11866; EC 3.4.19.12]
100183094: ras-related protein rab7-like [K07897; EC 3.6.5.2]
zf(fyve)-11 (778843): zinc finger protein [K12182]
100177243: signal transducing adapter molecule 1-like [K04705]
104265386: tumor susceptibility gene 101 protein-like isoform X1 [K12183]
100183161: multivesicular body subunit 12B-like isoform X1 [K12186]
100182534: vacuolar protein sorting-associated protein 28 homolog [K12184]
100179674: vacuolar protein sorting-associated protein 37B-like [K12185]
100176704: vacuolar-sorting protein SNF8 [K12188]
100177294: vacuolar protein-sorting-associated protein 36-like [K12190]
100177673: vacuolar protein-sorting-associated protein 25 [K12189]
100180662: charged multivesicular body protein 6-B-like [K12195]
100185572: charged multivesicular body protein 4b-like isoform X2 [K12194]
100176174: charged multivesicular body protein 3-like [K12193]
100178975: charged multivesicular body protein 2a-like [K12191]
100181241: charged multivesicular body protein 2b-A [K12192]
100185525: charged multivesicular body protein 7-like [K15053]
100180144: vacuolar protein sorting-associated protein 4B-like [K12196]
104266244: vacuolar protein sorting-associated protein VTA1 homolog [K12199]
100176729: charged multivesicular body protein 1a-like [K12197]
100182764: charged multivesicular body protein 5 [K12198]
104266595: IST1 homolog [K19476]
100187545: programmed cell death 6-interacting protein-like [K12200]
100182140: LOW QUALITY PROTEIN: maspardin [K19367]
100186527: cation-independent mannose-6-phosphate receptor [K06564]
100178582: sorting nexin-2-like [K17917]
100179728: sorting nexin-6 [K17920]
100181786: sorting nexin-5 [K17920]
113474091: tyrosine-protein kinase SRK3-like [K05704; EC 2.7.10.2]
rhoc (445700): RhoA protein [K04513]
100183675: folate receptor gamma-like [K13649]
100178291: folate receptor gamma [K13649]
100186021: uncharacterized protein LOC100186021 [K13649]
104265688: riboflavin-binding protein-like [K13649]
100177697: caveolin-3 [K06278]
100176986: EH domain-containing protein 3 [K12476]
zf(fyve/c2h2)-2 (751565): zinc finger protein ZF2 [K12478]
100182193: ras-related protein Rab-5B [K07888, K07889]
100185595: rab GTPase-binding effector protein 1 isoform X3 [K12480]
100185016: rabenosyn-5 isoform X2 [K12481]
zf(fyve)-7 (100169994): zinc finger (FYVE)-7 [K12482]
100185569: vacuolar protein sorting-associated protein 45 [K12479]
100179839: sorting nexin-4-like [K17919]
100185758: ras-related protein Rab-10-like [K07903]
100183241: ras-related protein Rab-10-like isoform X1 [K07903]
100176069: ras-related protein Rab-8B [K07901]
100177910: ras and EF-hand domain-containing protein homolog [K07901]
100183846: ras-related protein Rab-35 [K07876]
100178018: ras-related protein RABA2a-like [K07904]
100184914: ras-related protein RABA2b-like [K07904]
100175425: ras-related protein Rab-11B-like [K07905]
100178195: rab11 family-interacting protein 1 isoform X1 [K12484]
100175234: kinesin heavy chain isoform X2 [K10396; EC 5.6.1.3]
100180447: rab11 family-interacting protein 3-like [K12485]
100186371: partitioning defective 3 homolog [K04237]
100175009: partitioning defective protein 6 [K06093]
100180863: protein kinase C iota type-like [K06069; EC 2.7.11.13]
445704: TC10 protein [K04393]
cdc42 (445701): cell division cycle 42 [K04393]
ci-arfgap-2 (100169665): zinc finger protein ArfGAP-2 [K12486]
ci-arfgap-3 (100169688): zinc finger protein Ci-ArfGAP-3 [K12487]
ci-arfgap-11 (723804): zinc finger protein Ci-ArfGAP-11 [K12488]
arfgap-6 (778997): zinc finger protein [K12489]
centd2 (100169677): arf-GAP with Rho-GAP domain, ANK repeat and PH domain-containing protein 1 isoform X1 [K18439]
100177219: arf-GAP with GTPase, ANK repeat and PH domain-containing protein 3 isoform X1 [K12491]
100179643: ADP-ribosylation factor GTPase-activating protein 1 [K12492]
arfgap-10 (100169884): Arf GTPase activating protein 10 [K12493]
100185661: ADP-ribosylation factor GTPase-activating protein 3-like [K12493]
100179170: PH and SEC7 domain-containing protein 1 [K12494]
100185328: IQ motif and SEC7 domain-containing protein 2 isoform X3 [K12495]
100175409: cytohesin-1 [K18441]
100184439: brefeldin A-inhibited guanine nucleotide-exchange protein 1 isoform X1 [K18442]
100185387: Golgi-specific brefeldin A-resistance guanine nucleotide exchange factor 1 isoform X2 [K18443]
100178829: ADP-ribosylation factor 2 [K07937]
100184752: ADP-ribosylation factor 1 [K07937]
104266462: ADP-ribosylation factor-like [K07937]
100185418: ADP-ribosylation factor 6-like [K07937]
108949548: ADP-ribosylation factor 2 [K07937]
100183914: ADP-ribosylation factor 3 [K07938]
100182217: ADP-ribosylation factor 4-like [K07939]

[Compounds on the reference map, across all species]
GDP; GTP; 1-Phosphatidyl-1D-myo-inositol 3-phosphate; 1-Phosphatidyl-D-myo-inositol 4,5-bisphosphate; Phosphatidylinositol-3,4,5-trisphosphate; 1-Phosphatidyl-1D-myo-inositol 3,5-bisphosphate

[Related pathways]
Phosphatidylinositol signaling system; SNARE interactions in vesicular transport; Lysosome; TGF-beta signaling pathway
